Organism: Populus trichocarpa
Source: PlantGSEA

Genes (1):
Potri.005G101500

Gene set: KEGG_NUCLEOSIDE-TRIPHOSPHATASE_THEP1
nucleoside-triphosphatase THEP1
